Protein biosynthesis > aminoacyl-tRNA synthetase activities > phenylalanine-tRNA ligase complex
Ostreococcus lucimarinus, MapMan bin assignment (Mercator4 X4, Ensembl Plants 39)

Identifier: 17.2.16
Parent bin: Protein biosynthesis > aminoacyl-tRNA synthetase activities
Child terms with annotated genes: Protein biosynthesis > aminoacyl-tRNA synthetase activities > phenylalanine-tRNA ligase complex > alpha subunit (1); Protein biosynthesis > aminoacyl-tRNA synthetase activities > phenylalanine-tRNA ligase complex > beta subunit (1)

Protein biosynthesis > aminoacyl-tRNA synthetase activities > phenylalanine-tRNA ligase complex > alpha subunit (1):
- OSTLU_33470 (predicted protein)

Protein biosynthesis > aminoacyl-tRNA synthetase activities > phenylalanine-tRNA ligase complex > beta subunit (1):
OSTLU_28254
